Protein glycosylation in Actinacidiphila glaucinigra

Class: Protein modification. Proteins placed by automatic annotation (unreviewed entries).

Other members. Genes: SAMN05216252_101683 (A0A239A095), SAMN05216252_102154 (A0A239AT11)
